A KEGG organism pathway
Organism: Scomber scombrus (Atlantic mackerel) (Eukaryotes > Animals > Fishes > other Teleostei)
Genes are placed on KEGG's reference pathway by orthology. The organism may not use every step.

Reaction sequence 1
Step 1: L-Glutamate => 4-Aminobutanoate. L-Glutamate <=> 4-Aminobutanoate + CO2 (R00261, EC 4.1.1.15). Catalysed by glutamate decarboxylase: gad3 (133990715), 133991076, 133992554, gad2 (134001975).
Step 2: 4-Aminobutanoate <=> Succinate semialdehyde. 4-Aminobutanoate + 2-Oxoglutarate <=> Succinate semialdehyde + L-Glutamate (R01648, EC 2.6.1.19). Catalysed by 4-aminobutyrate aminotransferase / (S)-3-amino-2-methylpropionate transaminase: abat (133998950).
Step 3: Succinate semialdehyde => Succinate. Succinate semialdehyde + NAD+ + H2O <=> Succinate + NADH + H+ (R00713, EC 1.2.1.24). Catalysed by succinate-semialdehyde dehydrogenase: aldh5a1 (133983088).

Further reactions
- L-Glutamate <=> Ammonia + 2-Oxoglutarate. L-Glutamate + NAD+ + H2O <=> 2-Oxoglutarate + Ammonia + NADH + H+ (R00243, EC 1.4.1.3). Catalysed by glutamate dehydrogenase (NAD(P)+): glud1a (133991527), glud1b (134003033).
- L-Glutamate <=> Ammonia + 2-Oxoglutarate. L-Glutamate + NADP+ + H2O <=> 2-Oxoglutarate + Ammonia + NADPH + H+ (R00248, EC 1.4.1.3). Catalysed by glutamate dehydrogenase (NAD(P)+): glud1a, glud1b.
- L-Glutamate => L-Glutamine. ATP + L-Glutamate + Ammonia <=> ADP + Orthophosphate + L-Glutamine (R00253, EC 6.3.1.2). Catalysed by glutamine synthetase: glulb (133984430), 133986040, 133990422, 133995247.
- L-Glutamine => Ammonia + L-Glutamate. L-Glutamine + H2O <=> L-Glutamate + Ammonia (R00256, EC 3.5.1.2, 6.3.5.5). Catalysed by glutaminase: glsa (133976343), glsl (133981879), gls2a (133987441), glsb (133992719), gls2b (134004532); carbamoyl-phosphate synthase / aspartate carbamoyltransferase / dihydroorotase: cad (133997226).
- Ammonia => Carbamoyl phosphate. 2 ATP + Ammonia + CO2 + H2O <=> 2 ADP + Orthophosphate + Carbamoyl phosphate (R00149, EC 6.3.4.16). Catalysed by carbamoyl-phosphate synthase (ammonia): cps1 (133992618).
- L-Glutamine => Carbamoyl phosphate. 2 ATP + L-Glutamine + HCO3- + H2O <=> 2 ADP + Orthophosphate + L-Glutamate + Carbamoyl phosphate (R00575, EC 6.3.5.5). Catalysed by carbamoyl-phosphate synthase / aspartate carbamoyltransferase / dihydroorotase: cad.
- 2-Oxoglutaramate => 2-Oxoglutarate. 2-Oxoglutaramate + H2O <=> 2-Oxoglutarate + Ammonia (R00269, EC 3.5.1.3). Catalysed by omega-amidase: nit2 (133984604).
- L-Glutamine => D-Glucosamine 6-phosphate. L-Glutamine + D-Fructose 6-phosphate <=> L-Glutamate + D-Glucosamine 6-phosphate (R00768, EC 2.6.1.16). Catalysed by glutamine---fructose-6-phosphate transaminase (isomerizing): 133979543, gfpt2 (133985409).
- L-Glutamine => 5-Phosphoribosylamine. 5-Phosphoribosylamine + Diphosphate + L-Glutamate <=> L-Glutamine + 5-Phospho-alpha-D-ribose 1-diphosphate + H2O (R01072, EC 2.4.2.14). Catalysed by amidophosphoribosyltransferase: ppat (133984938).
- (S)-1-Pyrroline-5-carboxylate <=> L-Glutamate. (S)-1-Pyrroline-5-carboxylate + NAD+ + 2 H2O <=> L-Glutamate + NADH + H+ (R00707, EC 1.2.1.88). Catalysed by 1-pyrroline-5-carboxylate dehydrogenase: aldh4a1 (133977582).
- (S)-1-Pyrroline-5-carboxylate <=> L-Glutamate. (S)-1-Pyrroline-5-carboxylate + NADP+ + 2 H2O <=> L-Glutamate + NADPH + H+ (R00708, EC 1.2.1.88). Catalysed by 1-pyrroline-5-carboxylate dehydrogenase: aldh4a1.
- Citrate => beta-Citryl-L-glutamate. ATP + Citrate + L-Glutamate <=> ADP + Orthophosphate + beta-Citryl-L-glutamate (R10677, EC 6.3.1.17). Catalysed by beta-citrylglutamate/N-acetylaspartylglutamate synthase: rimkla (133988051).
- L-Alanine <=> Pyruvate. L-Alanine + 2-Oxoglutarate <=> Pyruvate + L-Glutamate (R00258, EC 2.6.1.2). Catalysed by alanine transaminase: gpt2 (133980424), 133985269, gpt (133990213), 133990522, si:ch211-217a12.1 (134002563).
- L-Alanine => Pyruvate. L-Alanine + Glyoxylate <=> Pyruvate + Glycine (R00369, EC 2.6.1.44). Catalysed by alanine-glyoxylate transaminase / (R)-3-amino-2-methylpropionate-pyruvate transaminase: 133995395, 133995764; alanine-glyoxylate transaminase / serine-glyoxylate transaminase / serine-pyruvate transaminase: agxta (133984669), agxtb (133990341).
- 2-Oxosuccinamate => Oxaloacetate. 2-Oxosuccinamate + H2O <=> Oxaloacetate + Ammonia (R00348, EC 3.5.1.3). Catalysed by omega-amidase: nit2.
- L-Aspartate <=> Oxaloacetate. L-Aspartate + 2-Oxoglutarate <=> Oxaloacetate + L-Glutamate (R00355, EC 2.6.1.1). Catalysed by aspartate aminotransferase, cytoplasmic: 133976830, got1l1 (133978849), got1 (133991730); aspartate aminotransferase, mitochondrial: got2b (133983192).
- L-Aspartate => Oxaloacetate. L-Aspartate + H2O + Oxygen <=> Oxaloacetate + Ammonia + Hydrogen peroxide (R00357, EC 1.4.3.2). Catalysed by L-amino-acid oxidase: il4i1 (133980904), 134005891, 134005963, 134006291.
- D-Aspartate => Oxaloacetate. D-Aspartate + H2O + Oxygen <=> Oxaloacetate + Ammonia + Hydrogen peroxide (R00359, EC 1.4.3.1). Catalysed by D-aspartate oxidase: ddo (134001079).
- L-Asparagine => L-Aspartate. L-Asparagine + H2O <=> L-Aspartate + Ammonia (R00485, EC 3.5.1.1). Catalysed by L-asparaginase / beta-aspartyl-peptidase: si:dkey-103j14.5 (133992214), asrgl1 (133992228).
- L-Aspartate => N-Acetyl-L-aspartate. Acetyl-CoA + L-Aspartate <=> CoA + N-Acetyl-L-aspartate (R00487, EC 2.3.1.17). Catalysed by aspartate N-acetyltransferase: 133997300, aspnat (134005688).
- N-Acetyl-L-aspartate => L-Aspartate. N-Acetyl-L-aspartate + H2O <=> Acetate + L-Aspartate (R00488, EC 3.5.1.15). Catalysed by aspartoacylase: aspa (133994243).
- L-Aspartate <=> L-Asparagine. ATP + L-Aspartate + L-Glutamine + H2O <=> AMP + Diphosphate + L-Asparagine + L-Glutamate (R00578, EC 6.3.5.4). Catalysed by asparagine synthase (glutamine-hydrolysing): asns (133996909).
- L-Aspartate => N6-(1,2-Dicarboxyethyl)-AMP. GTP + IMP + L-Aspartate <=> GDP + Orthophosphate + N6-(1,2-Dicarboxyethyl)-AMP (R01135, EC 6.3.4.4). Catalysed by adenylosuccinate synthase: adss2 (133991593), adss2l (133994286), adss1 (134000741).
- N6-(1,2-Dicarboxyethyl)-AMP => Fumarate. N6-(1,2-Dicarboxyethyl)-AMP <=> Fumarate + AMP (R01083, EC 4.3.2.2). Catalysed by adenylosuccinate lyase: adsl (133999245).
- L-Aspartate => N-Carbamoyl-L-aspartate. Carbamoyl phosphate + L-Aspartate <=> Orthophosphate + N-Carbamoyl-L-aspartate (R01397, EC 2.1.3.2). Catalysed by carbamoyl-phosphate synthase / aspartate carbamoyltransferase / dihydroorotase: cad.
- L-Aspartate => N-(L-Arginino)succinate. ATP + L-Citrulline + L-Aspartate <=> AMP + Diphosphate + N-(L-Arginino)succinate (R01954, EC 6.3.4.5). Catalysed by argininosuccinate synthase: ass1 (133995059).
- N-(L-Arginino)succinate => Fumarate. N-(L-Arginino)succinate <=> Fumarate + L-Arginine (R01086, EC 4.3.2.1). Catalysed by argininosuccinate lyase: asl (133993963).
- N-Acetyl-L-aspartate => N-Acetylaspartylglutamate. ATP + N-Acetyl-L-aspartate + L-Glutamate <=> ADP + Orthophosphate + N-Acetylaspartylglutamate (R10678, EC 6.3.2.41). Catalysed by beta-citrylglutamate/N-acetylaspartylglutamate synthase: rimkla.

Name of this pathway: Alanine, aspartate and glutamate metabolism - Scomber scombrus (Atlantic mackerel)
KEGG pathway ssco00250
Class: Metabolism > Amino acid metabolism

Modules complete in this genome
- GABA (gamma-Aminobutyrate) shunt (M00027)
